IMP biosynthesis via salvage pathway in Tsukamurella spumae

Class: Purine metabolism. Proteins placed by automatic annotation (unreviewed entries).

Sub-pathway: IMP from hypoxanthine
Step 1 of 1: hypoxanthine phosphoribosyltransferase (EC 2.4.2.8). Genes: hpt (HF999_01845, A0A846WW12)
  IMP + diphosphate = hypoxanthine + 5-phospho-alpha-D-ribose 1-diphosphate [RHEA:17973]
  GMP + diphosphate = guanine + 5-phospho-alpha-D-ribose 1-diphosphate [RHEA:25424]
